Protein biosynthesis > organelle machinery > plastidial ribosome > small ribosomal subunit proteome > component psPSRP2
Lupinus albus, MapMan bin assignment (PLAZA 5.0)

Identifier: 17.7.2.2.22
Parent bin: Protein biosynthesis > organelle machinery > plastidial ribosome > small ribosomal subunit proteome

Genes assigned to this bin (1):
- Lalb_Chr25g0283261
